Putrescine degradation in Cyprinus carpio

Class: Amine and polyamine degradation. Proteins placed by automatic annotation (unreviewed entries).

Sub-pathway: N-acetylputrescine from putrescine
Step 1 of 1: diamine N-acetyltransferase (EC 2.3.1.57). Genes: ENSCCRG00010040149.1 (A0A8C1NJQ4), LOC109101040 (A0A8C1WBZ4), LOC109062288 (A0A8C2AAV2)
  an alkane-alpha,omega-diamine + acetyl-CoA = an N-acetylalkane-alpha,omega-diamine + CoA + H(+) [RHEA:11116]
  spermidine + acetyl-CoA = N(1)-acetylspermidine + CoA + H(+) [RHEA:28150]
  spermine + acetyl-CoA = N(1)-acetylspermine + CoA + H(+) [RHEA:33099]
Step 1 of 1: diamine N-acetyltransferase (EC 2.3.1.57). Genes: LOC109049840 (A0A8C1BVU4), LOC109101040 (A0A8C1ILZ5), LOC109062288 (A0A8C1PRB4)
  an alkane-alpha,omega-diamine + acetyl-CoA = an N-acetylalkane-alpha,omega-diamine + CoA + H(+) [RHEA:11116]
  spermine + acetyl-CoA = N(1)-acetylspermine + CoA + H(+) [RHEA:33099]
  spermidine + acetyl-CoA = N(1)-acetylspermidine + CoA + H(+) [RHEA:28150]
